# Secondary metabolism > phenolics > flavonoid biosynthesis > dihydroflavonols

Organism: Calamus simplicifolius
Source: MapMan bin assignment (PLAZA 5.0)

Secondary metabolism > phenolics > flavonoid biosynthesis > dihydroflavonols > flavonoid 3'-hydroxylase (2):
CALSI_Maker00048995, CALSI_Maker00040134

Secondary metabolism > phenolics > flavonoid biosynthesis > dihydroflavonols > flavonoid 3',5'-hydroxylase (1):
CALSI_Maker00005261

Secondary metabolism > phenolics > flavonoid biosynthesis > dihydroflavonols > flavanone 3-hydroxylase (1):
CALSI_Maker00022860

Identifier: 9.2.2.5
Parent bin: Secondary metabolism > phenolics > flavonoid biosynthesis
Child terms with annotated genes: Secondary metabolism > phenolics > flavonoid biosynthesis > dihydroflavonols > flavonoid 3'-hydroxylase (2); Secondary metabolism > phenolics > flavonoid biosynthesis > dihydroflavonols > flavonoid 3',5'-hydroxylase (1); Secondary metabolism > phenolics > flavonoid biosynthesis > dihydroflavonols > flavanone 3-hydroxylase (1)
